Benzoate degradation - Nocardioides jishulii
KEGG pathway noi00362
Organism: Nocardioides jishulii (Prokaryotes > Bacteria > Actinomycetota > Nocardioides)
Derived from the reference map by orthology, which does not show that the pathway is active here.
Only part of this genome's gene assignments is listed here.
Class: Metabolism > Xenobiotics biodegradation and metabolism

## Reactions
* 2-Oxo-2,3-dihydrofuran-5-acetate => 3-Oxoadipate. 2-Oxo-2,3-dihydrofuran-5-acetate + H2O <=> 3-Oxoadipate (R02991, EC 3.1.1.24). Catalysed by 3-oxoadipate enol-lactonase: FCL41_00215.
* 3-Oxoadipyl-CoA => Succinyl-CoA + Acetyl-CoA. Succinyl-CoA + Acetyl-CoA <=> CoA + 3-Oxoadipyl-CoA (R00829, EC 2.3.1.16). Catalysed by acetyl-CoA acyltransferase: FCL41_06890.
* 2-Carboxy-2,5-dihydro-5-oxofuran-2-acetate <=> 2-Oxo-2,3-dihydrofuran-5-acetate. 2-Carboxy-2,5-dihydro-5-oxofuran-2-acetate <=> 2-Oxo-2,3-dihydrofuran-5-acetate + CO2 (R03470, EC 4.1.1.44). Catalysed by 4-carboxymuconolactone decarboxylase: FCL41_11150.
* 3-Oxopimeloyl-CoA => Glutaryl-CoA. 3-Oxopimeloyl-CoA + CoA <=> Glutaryl-CoA + Acetyl-CoA (R05586, EC 2.3.1.16). Catalysed by acetyl-CoA acyltransferase: FCL41_06890.
* Crotonoyl-CoA => (S)-3-Hydroxybutanoyl-CoA. (S)-3-Hydroxybutanoyl-CoA <=> Crotonoyl-CoA + H2O (R03026, EC 4.2.1.17). Catalysed by enoyl-CoA hydratase: FCL41_11210, FCL41_11960.
* (S)-3-Hydroxybutanoyl-CoA => Acetoacetyl-CoA. (S)-3-Hydroxybutanoyl-CoA + NADP+ <=> Acetoacetyl-CoA + NADPH + H+ (R01976, EC 1.1.1.157). Catalysed by 3-hydroxybutyryl-CoA dehydrogenase: FCL41_02550, FCL41_11285.
* Acetoacetyl-CoA => Acetyl-CoA. 2 Acetyl-CoA <=> CoA + Acetoacetyl-CoA (R00238, EC 2.3.1.16, 2.3.1.9). Catalysed by acetyl-CoA C-acetyltransferase: FCL41_00685, FCL41_02365, FCL41_02560, FCL41_06920, FCL41_11250; acetyl-CoA acyltransferase: FCL41_06890.
